Pathway: Nicotinate and nicotinamide metabolism - Lactiplantibacillus brownii
KEGG pathway lbs00760
Organism: Lactiplantibacillus brownii (Prokaryotes > Bacteria > Bacilli > Lactiplantibacillus)
Derived from the reference map by orthology, which does not show that the pathway is active here.
Only part of this genome's gene assignments is listed here.
Class: Metabolism > Metabolism of cofactors and vitamins

NAD biosynthesis, aspartate => quinolinate => NAD (module M00115, partly present):
Step 1: L-Aspartate => Iminoaspartate. Reaction R00481 or R07410 or R07407.
Step 2: Iminoaspartate => Quinolinate. Reaction R04292.
Step 3: Quinolinate => Nicotinate D-ribonucleotide. Nicotinate D-ribonucleotide + Diphosphate + CO2 <=> Quinolinate + 5-Phospho-alpha-D-ribose 1-diphosphate (R03348, EC 2.4.2.19). Catalysed by nicotinate-nucleotide pyrophosphorylase (carboxylating): nadC (MH1LPH_07480).
Step 4: Nicotinate D-ribonucleotide <=> Deamino-NAD+. ATP + Nicotinate D-ribonucleotide <=> Diphosphate + Deamino-NAD+ (R03005, EC 2.7.7.18). Catalysed by nicotinate-nucleotide adenylyltransferase: nadD (MH1LPH_11950).
Step 5: Deamino-NAD+ => NAD+. ATP + Deamino-NAD+ + Ammonia <=> AMP + Diphosphate + NAD+ (R00189, EC 6.3.1.5). Catalysed by NAD+ synthase: nadE (MH1LPH_04420).

Further reactions:
Nicotinate D-ribonucleotide <=> Nicotinate. Nicotinate D-ribonucleotide + Diphosphate + ADP + Orthophosphate <=> Nicotinate + 5-Phospho-alpha-D-ribose 1-diphosphate + ATP + H2O + H+ (R01724, EC 6.3.4.21). Catalysed by nicotinate phosphoribosyltransferase: nadC1 (MH1LPH_04410).
Nicotinamide D-ribonucleotide <=> NAD+. ATP + Nicotinamide D-ribonucleotide <=> Diphosphate + NAD+ (R00137, EC 2.7.7.18). Catalysed by nicotinate-nucleotide adenylyltransferase: nadD.
NAD+ => NADP+. ATP + NAD+ <=> ADP + NADP+ (R00104, EC 2.7.1.23). Catalysed by NAD+ kinase: nadK (MH1LPH_16500).
NAD+ => Nicotinamide. NAD+ + Histone N6-acetyl-L-lysine + H2O <=> Nicotinamide + Histone-L-lysine + O-Acetyl-ADP-ribose + H+ (R10633, EC 2.3.1.286). Catalysed by NAD-dependent protein deacetylase/lipoamidase: cobB (MH1LPH_03700).
NAD+ => Nicotinamide. NAD+ + Protein N6-acetyl-L-lysine + H2O <=> Nicotinamide + Protein lysine + O-Acetyl-ADP-ribose + H+ (R10634, EC 2.3.1.286). Catalysed by NAD-dependent protein deacetylase/lipoamidase: cobB.
